Siroheme biosynthesis in Halomonas elongata DSM 2581

Class: Porphyrin-containing compound metabolism. Proteins placed by automatic annotation (unreviewed entries).

Other members. Genes: sirA2 (HELO_3230, E1V5F9), sirA1 (HELO_2263, E1VB86)
